GDP-alpha-D-mannose biosynthesis in Dyella monticola

Class: Nucleotide-sugar biosynthesis. Proteins placed by automatic annotation (unreviewed entries).

Sub-pathway: GDP-alpha-D-mannose from alpha-D-mannose 1-phosphate (GTP route)
Step 1 of 1: mannose-1-phosphate guanylyltransferase (EC 2.7.7.13). Genes: DWU98_18400 (A0A370WTA3)
  alpha-D-mannose 1-phosphate + GTP + H(+) = GDP-alpha-D-mannose + diphosphate [RHEA:15229]
